One subsystem of EMBL GEMs Vulgatibacter incomptus DSM 27710, a genome-scale metabolic model of Vulgatibacter incomptus DSM 27710: 6 reactions and 9 genes.
The model file names no subsystems; reactions are grouped by the subsystem or pathway that their identifiers have in BiGG, VMH, KEGG or MetaCyc, so a group may be only a fragment of its pathway.

- L-Alanine ⇌ D-Alanine in the cytosol. Alanine racemase (EC 5.1.1.1), encoded by WP_082342924.1.
- 2-Oxoglutarate + L-Alanine ⇌ L-Glutamate + Pyruvate in the cytosol. L-alanine transaminase (EC 2.6.1.2), encoded by WP_050724518.1.
- 2-Oxoglutarate + L-Aspartate ⇌ L-Glutamate + Oxaloacetate in the cytosol. Aspartate transaminase (EC 2.6.1.1), encoded by WP_050724518.1 or WP_050724935.1 or WP_050725761.1.
- 4-Phospho-L-aspartate + H+ + Nicotinamide adenine dinucleotide phosphate - reduced → L-Aspartate 4-semialdehyde + Nicotinamide adenine dinucleotide phosphate + Phosphate in the cytosol. Aspartate semialdehyde dehydrogenase  irreversible (EC 1.2.1.11), encoded by WP_050725849.1.
- L-Asparagine + H2O → L-Aspartate + Ammonium in the cytosol. L-asparaginase (EC 3.5.1.38), encoded by WP_050726301.1 or WP_082342559.1.
- L-Aspartate + ATP + L-Glutamine + H2O → AMP + L-Asparagine + L-Glutamate + H+ + Diphosphate in the cytosol. Asparagine synthase (glutamine-hydrolysing) (EC 6.3.5.4), encoded by WP_050724374.1 or WP_050724385.1.

Genes: WP_082342924.1, WP_050724518.1, WP_050725849.1, WP_050726301.1, WP_082342559.1, WP_050724374.1, WP_050724385.1, WP_050724935.1, WP_050725761.1

Subsystem: Alanine and Aspartate Metabolism